Gmeb2
Organism: Mus musculus (translated from human by orthology)
Evidence: text mining, prediction, high-throughput screens or automatic expansion of pathway diagrams; not curated as such by hand
Identifier: P58929
Protein name: Glucocorticoid modulatory element-binding protein 2

Text-mined or predicted regulation:
1. Runx1 regulates transcription of Gmeb2 [PAZAR, DoRothEA confidence D; PMID 20019798]
2. Transcription factors without a cited paper, each regulates transcription of Gmeb2: Cebpa, Ctcf, Egr1, Esr1, Ets1, Foxa1, Gata3, Hnf4a, Mitf, Sox2, Spi1, Tfap2c, Vdr [PAZAR, DoRothEA confidence D]; Mxi1 [ENCODE-proximal]; Myc, Zbtb11 [ReMap, DoRothEA confidence D]; Znf263 [ARACNe-GTEx, PAZAR, DoRothEA confidence D]